C5-Branched dibasic acid metabolism - Sphingomonas hengshuiensis
KEGG pathway sphi00660
Organism: Sphingomonas hengshuiensis (Prokaryotes > Bacteria > Alphaproteobacteria > Sphingomonas)
Derived from the reference map by orthology, which does not show that the pathway is active here.
Class: Metabolism > Carbohydrate metabolism

Isoleucine biosynthesis, pyruvate => 2-oxobutanoate (module M00535, partly present)
Step 1: Pyruvate => (R)-2-Methylmalate. Reaction R07399. No gene is listed for this step.
Step 2: (R)-2-Methylmalate <=> 2-Methylmaleate. (R)-2-Methylmalate <=> 2-Methylmaleate + H2O (R03896, EC 4.2.1.35). Catalysed by 3-isopropylmalate/(R)-2-methylmalate dehydratase large subunit: TS85_03010, TS85_14870, TS85_14940, TS85_23110, TS85_23140; 3-isopropylmalate/(R)-2-methylmalate dehydratase small subunit: TS85_03015, TS85_14875, TS85_14935, TS85_23105, TS85_23145.
Step 3: 2-Methylmaleate <=> D-erythro-3-Methylmalate. 2-Methylmaleate + H2O <=> D-erythro-3-Methylmalate (R03898, EC 4.2.1.35). Catalysed by 3-isopropylmalate/(R)-2-methylmalate dehydratase large subunit: TS85_03010, TS85_14870, TS85_14940, TS85_23110, TS85_23140; 3-isopropylmalate/(R)-2-methylmalate dehydratase small subunit: TS85_03015, TS85_14875, TS85_14935, TS85_23105, TS85_23145.
Step 4: D-erythro-3-Methylmalate <=> 2-Oxobutanoate. 2-Oxobutanoate + CO2 + NADH + H+ <=> D-erythro-3-Methylmalate + NAD+ (R00994, EC 1.1.1.85). Catalysed by 3-isopropylmalate dehydrogenase: TS85_03360.

Further reactions
* Pyruvate => Parapyruvate. Parapyruvate <=> 2 Pyruvate (R00008, EC 4.1.3.17). Catalysed by 4-hydroxy-4-methyl-2-oxoglutarate aldolase: TS85_13315, TS85_13320, TS85_13370, TS85_18495.
* Pyruvate => (S)-2-Acetolactate. (S)-2-Acetolactate + CO2 <=> 2 Pyruvate (R00226, EC 2.2.1.6). Catalysed by acetolactate synthase I/II/III large subunit: TS85_02975, TS85_04840, TS85_11905; acetolactate synthase I/III small subunit: TS85_11910.
* Itaconate <=> Itaconyl-CoA. ATP + Itaconate + CoA <=> ADP + Orthophosphate + Itaconyl-CoA (R02404, EC 6.2.1.5). Catalysed by succinyl-CoA synthetase alpha subunit: TS85_21455; succinyl-CoA synthetase beta subunit: sucC (TS85_19955).
* (3S)-Citramalyl-CoA <=> Pyruvate. (3S)-Citramalyl-CoA <=> Acetyl-CoA + Pyruvate (R00237, EC 4.1.3.25). Catalysed by (S)-citramalyl-CoA lyase: TS85_14850.
* (3S)-Citramalyl-CoA <=> Itaconyl-CoA. (3S)-Citramalyl-CoA <=> Itaconyl-CoA + H2O (R02491, EC 4.2.1.56). Catalysed by itaconyl-CoA hydratase: TS85_14845.
